Organism: Deferribacteraceae bacterium V6Fe1, genome GCA_022813675.1 (Deferribacterota); 10 of 11 orthologous groups of one pathway present.

- IlvA, Threonine deaminase (COG1171; EC 4.3.1.19): DSN97_03500 (UOD35409.1, 399 aa)
  L-threonine = 2-oxobutanoate + NH4(+)
- IlvB, Acetolactate synthase large subunit (COG0028; EC 2.2.1.6): DSN97_06780 (UOD33875.1, 564 aa)
  2 pyruvate + H(+) = (2S)-2-acetolactate + CO2
- IlvH, Acetolactate synthase small subunit (COG0440; EC 2.2.1.6): DSN97_06785 (UOD33876.1, 171 aa)
  2 pyruvate + H(+) = (2S)-2-acetolactate + CO2
- IlvC, Ketol-acid reductoisomerase (COG0059; EC 1.1.1.86): DSN97_06790 (UOD33877.1, 338 aa)
  (1) (2R)-2,3-dihydroxy-3-methylbutanoate + NADP(+) = (2S)-2-acetolactate + NADPH + H(+). (2) (2R,3R)-2,3-dihydroxy-3-methylpentanoate + NADP(+) = (S)-2-ethyl-2-hydroxy-3-oxobutanoate + NADPH + H(+)
- IlvD, Dihydroxyacid dehydratase (COG0129; EC 4.2.1.9): DSN97_05440 (UOD35757.1, 610 aa)
  (2R)-2,3-dihydroxy-3-methylbutanoate = 3-methyl-2-oxobutanoate + H2O
- LeuA, Isopropylmalate synthase (COG0119; EC 2.3.3.13): DSN97_06805 (UOD33880.1, 516 aa), DSN97_09880 (UOD34453.1, 525 aa)
  3-methyl-2-oxobutanoate + acetyl-CoA + H2O = (2S)-2-isopropylmalate + CoA + H(+)
- LeuC, 3-isopropylmalate dehydratase large subunit (COG0065; EC 4.2.1.33): DSN97_05555 (UOD35778.1, 463 aa)
  (2R,3S)-3-isopropylmalate = (2S)-2-isopropylmalate
- LeuD, 3-isopropylmalate dehydratase small subunit (COG0066; EC 4.2.1.33): DSN97_05560 (UOD35779.1, 200 aa)
  (2R,3S)-3-isopropylmalate = (2S)-2-isopropylmalate
- IlvE, Branched-chain amino acid aminotransferase (COG0115; EC 2.6.1.42): DSN97_01205 (UOD34982.1, 363 aa)
  L-leucine + 2-oxoglutarate = 4-methyl-2-oxopentanoate + L-glutamate
- AspB, Alanine aminotransferase (COG0436; EC 2.6.1.2): DSN97_01325 (UOD35005.1, 409 aa), DSN97_03475 (UOD35404.1, 434 aa), DSN97_03495 (UOD35408.1, 376 aa), DSN97_05330 (UOD35735.1, 434 aa), DSN97_06490 (UOD35888.1, 428 aa)
  L-alanine + 2-oxoglutarate = pyruvate + L-glutamate
Not found in this genome: TyrB (COG1448)

Pathway or system: Isoleucine, leucine, valine biosynthesis.
